# Vesicle trafficking > Golgi-ER retrograde trafficking > vesicle tethering > COG tethering complex > component COG6

Organism: Eragrostis curvula
Source: MapMan bin assignment (PLAZA 5.0)

Genes assigned to this bin (1):
- EJB05_07477

Identifier: 22.2.3.1.6
Parent bin: Vesicle trafficking > Golgi-ER retrograde trafficking > vesicle tethering > COG tethering complex
